AGORA2 Alistipes finegoldii DSM 17242: Transport, periplasmatic (part 2 of 2)
Organism: Alistipes finegoldii DSM 17242
262 reactions.

- Gly-Cys [extracellular space] <-> Gly-Cys [periplasm]. Gly-Cys diffusion extracellular to periplasm, no gene assigned.
- ATP [cytosol] + Gly-Cys [periplasm] + H2O [cytosol] -> ADP [cytosol] + Gly-Cys [cytosol] + H+ [cytosol] + phosphate [cytosol]. Gly-Cys ABC transporter, periplasmatic, no gene assigned.
- Glycyl-L-glutamine [extracellular space] <-> Glycyl-L-glutamine [periplasm]. Glycyl-L-glutamine diffusion extracellular to periplasm, no gene assigned.
- ATP [cytosol] + Glycyl-L-glutamine [periplasm] + H2O [cytosol] -> ADP [cytosol] + Glycyl-L-glutamine [cytosol] + H+ [cytosol] + phosphate [cytosol]. Glycyl-L-glutamine transport via ABC system, periplasmatic, no gene assigned.
- Glycyl-L-glutamate [extracellular space] <-> Glycyl-L-glutamate [periplasm]. Glycyl-L-glutamate diffusion extracellular to periplasm, no gene assigned.
- ATP [cytosol] + Glycyl-L-glutamate [periplasm] + H2O [cytosol] -> ADP [cytosol] + Glycyl-L-glutamate [cytosol] + H+ [cytosol] + phosphate [cytosol]. Glycyl-L-glutamate transport via ABC system, periplasmatic, no gene assigned.
- Glycylleucine [extracellular space] <-> Glycylleucine [periplasm]. Glycylleucine diffusion extracellular to periplasm, no gene assigned.
- Glycylleucine [periplasm] + H+ [periplasm] -> Glycylleucine [cytosol] + H+ [cytosol]. Transport of Glycylleucine by the Apical Pept1 Amino Acid Transporters, periplasmatic, no gene assigned.
- Glycyl-L-methionine [extracellular space] <-> Glycyl-L-methionine [periplasm]. Glycyl-L-methionine diffusion extracellular to periplasm, no gene assigned.
- ATP [cytosol] + Glycyl-L-methionine [periplasm] + H2O [cytosol] -> ADP [cytosol] + Glycyl-L-methionine [cytosol] + H+ [cytosol] + phosphate [cytosol]. Glycyl-L-methionine transport via ABC system, periplasmatic, no gene assigned.
- Glycylphenylalanine [extracellular space] <-> Glycylphenylalanine [periplasm]. Glycylphenylalanine diffusion extracellular to periplasm, no gene assigned.
- ATP [cytosol] + Glycylphenylalanine [periplasm] + H2O [cytosol] -> ADP [cytosol] + Glycylphenylalanine [cytosol] + H+ [cytosol] + phosphate [cytosol]. Glycyl-L-phenylalanine transport via ABC system, periplasmatic, no gene assigned.
- Glycylproline [extracellular space] <-> Glycylproline [periplasm]. Glycylproline diffusion extracellular to periplasm, no gene assigned.
- ATP [cytosol] + Glycylproline [periplasm] + H2O [cytosol] -> ADP [cytosol] + Glycylproline [cytosol] + H+ [cytosol] + phosphate [cytosol]. Glycyl-L-proline transport via ABC system, periplasmatic, no gene assigned.
- Glycyl-L-tyrosine [extracellular space] <-> Glycyl-L-tyrosine [periplasm]. Glycyl-L-tyrosine diffusion extracellular to periplasm, no gene assigned.
- ATP [cytosol] + Glycyl-L-tyrosine [periplasm] + H2O [cytosol] -> ADP [cytosol] + Glycyl-L-tyrosine [cytosol] + H+ [cytosol] + phosphate [cytosol]. Glycyl-L-tyrosine transport via ABC system, periplasmatic, no gene assigned.
- Glycine [extracellular space] <-> Glycine [periplasm]. Glycine diffusion extracellular to periplasm, no gene assigned.
- Guanosine [extracellular space] <-> Guanosine [periplasm]. Guanosine diffusion extracellular to periplasm, no gene assigned.
- Guanosine [periplasm] + H+ [periplasm] <-> Guanosine [cytosol] + H+ [cytosol]. Guanosine Transport in via Proton Symport Reversible, periplasmatic, no gene assigned.
- Guanine [extracellular space] <-> Guanine [periplasm]. Guanine diffusion extracellular to periplasm, no gene assigned.
- Guanine [periplasm] + H+ [periplasm] -> Guanine [cytosol] + H+ [cytosol]. guanine transport in via proton symport, periplasmatic, no gene assigned.
- H2O [extracellular space] <-> H2O [periplasm]. Water diffusion extracellular to periplasm, no gene assigned.
- H2O [periplasm] <-> H2O [cytosol]. H2O Transport via Diffusion, periplasmatic, no gene assigned.
- Hexadecanoate (n-C16:0) [extracellular space] <-> Hexadecanoate (n-C16:0) [periplasm]. Hexadecanoate (n-C16:0) diffusion extracellular to periplasm, no gene assigned.
- H+ [periplasm] + Hexadecanoate (n-C16:0) [periplasm] -> H+ [cytosol] + Hexadecanoate (n-C16:0) [cytosol]. Hexadecanoate transport via proton symport, periplasmatic, no gene assigned.
- ATP [cytosol] + H2O [cytosol] + Hg2+ [cytosol] -> ADP [cytosol] + H+ [cytosol] + Hg2+ [periplasm] + phosphate [cytosol]. Mercury (Hg+2) ABC transporter, periplasmatic, no gene assigned.
- Hg2+ [extracellular space] <-> Hg2+ [periplasm]. Hg2+ diffusion extracellular to periplasm, no gene assigned.
- H+ [extracellular space] <-> H+ [periplasm]. proton diffusion extracellular to periplasm, no gene assigned.
- Indole [extracellular space] <-> Indole [periplasm]. Indole diffusion extracellular to periplasm, no gene assigned.
- H+ [periplasm] + Indole [periplasm] <-> H+ [cytosol] + Indole [cytosol]. Indole transport via proton symport, reversible, periplasmatic, no gene assigned.
- Inosine [extracellular space] <-> Inosine [periplasm]. Inosine diffusion extracellular to periplasm, no gene assigned.
- H+ [periplasm] + Inosine [periplasm] <-> H+ [cytosol] + Inosine [cytosol]. Inosine Transport in via Proton Symport, Reversible, periplasmatic, no gene assigned.
- Lactulose [extracellular space] <-> Lactulose [periplasm]. Lactulose diffusion extracellular to periplasm, no gene assigned.
- H+ [periplasm] + Lactulose [periplasm] <-> H+ [cytosol] + Lactulose [cytosol]. Lactulose transport via proton symport, periplasmatic, no gene assigned.
- D-lactate [extracellular space] <-> D-lactate [periplasm]. D-lactate diffusion extracellular to periplasm, no gene assigned.
- H+ [periplasm] + D-lactate [periplasm] <-> H+ [cytosol] + D-lactate [cytosol]. D-Lactate Transport via Proton Symport, periplasmatic, no gene assigned.
- L-lysine [extracellular space] <-> L-lysine [periplasm]. L-lysine diffusion extracellular to periplasm, no gene assigned.
- H+ [periplasm] + L-lysine [cytosol] <-> H+ [cytosol] + L-lysine [periplasm]. L-lysine transport out via proton antiport reversible, periplasmatic, no gene assigned.
- Maltose [extracellular space] <-> Maltose [periplasm]. Maltose diffusion extracellular to periplasm, no gene assigned.
- Maltose [periplasm] + Phosphoenolpyruvate [cytosol] -> Maltose 6-phosphate [cytosol] + Pyruvate [cytosol]. maltose transport via PEP:Pyr PTS, periplasmatic, no gene assigned.
- mannotriose (beta-1,4) [extracellular space] <-> mannotriose (beta-1,4) [periplasm]. mannotriose (beta-1,4) diffusion extracellular to periplasm, no gene assigned.
- ATP [cytosol] + H2O [cytosol] + mannotriose (beta-1,4) [periplasm] -> ADP [cytosol] + H+ [cytosol] + mannotriose (beta-1,4) [cytosol] + phosphate [cytosol]. mannotriose transport via ABC transporter, periplasmatic, no gene assigned.
- D-Mannose [extracellular space] <-> D-Mannose [periplasm]. D-Mannose diffusion extracellular to periplasm, no gene assigned.
- D-Mannose [periplasm] + Phosphoenolpyruvate [cytosol] -> D-Mannose 6-phosphate [cytosol] + Pyruvate [cytosol]. D-mannose transport via PEP:Pyr PTS, periplasmatic, no gene assigned.
- L-methionyl-L-alanine [extracellular space] <-> L-methionyl-L-alanine [periplasm]. L-methionyl-L-alanine diffusion extracellular to periplasm, no gene assigned.
- ATP [cytosol] + H2O [cytosol] + L-methionyl-L-alanine [periplasm] -> ADP [cytosol] + H+ [cytosol] + L-methionyl-L-alanine [cytosol] + phosphate [cytosol]. L-methionyl-L-alanine transport via ABC system, periplasmatic, no gene assigned.
- L-methionine [extracellular space] <-> L-methionine [periplasm]. L-methionine diffusion extracellular to periplasm, no gene assigned.
- ATP [cytosol] + H2O [cytosol] + L-methionine [periplasm] -> ADP [cytosol] + H+ [cytosol] + L-methionine [cytosol] + phosphate [cytosol]. L-methionine transport via ABC system, periplasmatic, no gene assigned.
- magnesium [extracellular space] <-> magnesium [periplasm]. magnesium diffusion extracellular to periplasm, no gene assigned.
- ATP [cytosol] + H2O [cytosol] + magnesium [periplasm] -> ADP [cytosol] + H+ [cytosol] + magnesium [cytosol] + phosphate [cytosol]. magnesium transport via ABC system, periplasmatic, no gene assigned.
- magnesium [cytosol] <-> magnesium [periplasm]. magnesium transport in/out via permease (no H+), periplasmatic, no gene assigned.
- Menaquinone 8 [cytosol] <-> Menaquinone 8 [periplasm]. Menaquinone Secretion/ Uptake (Menaquinone 8), periplasmatic, no gene assigned.
- Menaquinone 8 [extracellular space] <-> Menaquinone 8 [periplasm]. Menaquinone 8 diffusion extracellular to periplasm, no gene assigned.
- Mn2+ [extracellular space] <-> Mn2+ [periplasm]. Mn2+ diffusion extracellular to periplasm, no gene assigned.
- H+ [periplasm] + Mn2+ [periplasm] -> H+ [cytosol] + Mn2+ [cytosol]. manganese transport in via proton symport, periplasmatic, no gene assigned.
- D-Mannitol [extracellular space] <-> D-Mannitol [periplasm]. D-Mannitol diffusion extracellular to periplasm, no gene assigned.
- D-Mannitol [periplasm] + Phosphoenolpyruvate [cytosol] -> D-Mannitol 1-phosphate [cytosol] + Pyruvate [cytosol]. mannitol transport via PEP:Pyr PTS, periplasmatic, no gene assigned.
- Sodium [extracellular space] <-> Sodium [periplasm]. Sodium diffusion extracellular to periplasm, no gene assigned.
- H+ [cytosol] + Nicotinate [cytosol] <-> H+ [periplasm] + Nicotinate [periplasm]. Nicotinic acid transport by proton symport reversible, periplasmatic, no gene assigned.
- Nicotinate [extracellular space] <-> Nicotinate [periplasm]. Nicotinate diffusion extracellular to periplasm, no gene assigned.
- H+ [periplasm] + Sodium [cytosol] <-> H+ [cytosol] + Sodium [periplasm]. Sodium Proton Antiporter (H:Na Is 1:1), periplasmatic, no gene assigned.
- Nitrosochloramphenicol [extracellular space] <-> Nitrosochloramphenicol [periplasm]. Nitrosochloramphenicol diffusion extracellular to periplasm, no gene assigned.
- Nitrosochloramphenicol [periplasm] <-> Nitrosochloramphenicol [cytosol]. Nitrosochloramphenicol transport, reversible, hypothetical reaction, periplasmatic, no gene assigned.
- Ammonium [periplasm] <-> Ammonium [cytosol]. Transport of Ammonium ion, periplasmatic, no gene assigned.
- Ammonium [extracellular space] <-> Ammonium [periplasm]. Ammonium diffusion extracellular to periplasm, no gene assigned.
- Nitrazepam, Benzalin, Neozepam [extracellular space] <-> Nitrazepam, Benzalin, Neozepam [periplasm]. Nitrazepam, Benzalin, Neozepam diffusion extracellular to periplasm, no gene assigned.
- Nitrazepam, Benzalin, Neozepam [periplasm] <-> Nitrazepam, Benzalin, Neozepam [cytosol]. Nitrazepam transport, reversible, hypothetical reaction, periplasmatic, no gene assigned.
- O2 [extracellular space] <-> O2 [periplasm]. O2 diffusion extracellular to periplasm, no gene assigned.
- O2 [periplasm] <-> O2 [cytosol]. O2 Transport (Diffusion), periplasmatic, no gene assigned.
- octadecanoate (n-C18:0) [extracellular space] <-> octadecanoate (n-C18:0) [periplasm]. octadecanoate (n-C18:0) diffusion extracellular to periplasm, no gene assigned.
- H+ [periplasm] + octadecanoate (n-C18:0) [periplasm] -> H+ [cytosol] + octadecanoate (n-C18:0) [cytosol]. Octadecanoate transport via proton symport, periplasmatic, no gene assigned.
- Lead [extracellular space] <-> Lead [periplasm]. Lead diffusion extracellular to periplasm, no gene assigned.
- ATP [cytosol] + H2O [cytosol] + Lead [cytosol] -> ADP [cytosol] + H+ [cytosol] + Lead [periplasm] + phosphate [cytosol]. Lead (Pb+2) ABC transporter, periplasmatic, no gene assigned.
- Protoheme [extracellular space] <-> Protoheme [periplasm]. Protoheme diffusion extracellular to periplasm, no gene assigned.
- ATP [cytosol] + H2O [cytosol] + Protoheme [periplasm] -> ADP [cytosol] + H+ [cytosol] + Protoheme [cytosol] + phosphate [cytosol]. Heme transport via ABC system, periplasmatic, no gene assigned.
- L-phenylalanine [extracellular space] <-> L-phenylalanine [periplasm]. L-phenylalanine diffusion extracellular to periplasm, no gene assigned.
- H+ [periplasm] + phosphate [periplasm] <-> H+ [cytosol] + phosphate [cytosol]. Transport of Orthophosphate, periplasmatic, no gene assigned.
- phosphate [extracellular space] <-> phosphate [periplasm]. hydrogenphosphate diffusion extracellular to periplasm, no gene assigned.
- H+ [cytosol] + Diphosphate [cytosol] -> H+ [periplasm] + Diphosphate [periplasm]. Diphosphate export via proton symport, periplasmatic, no gene assigned.
- Diphosphate [extracellular space] <-> Diphosphate [periplasm]. Diphosphate diffusion extracellular to periplasm, no gene assigned.
- Pyridoxamine [extracellular space] <-> Pyridoxamine [periplasm]. Pyridoxamine diffusion extracellular to periplasm, no gene assigned.
- ATP [cytosol] + H2O [cytosol] + Pyridoxamine [periplasm] -> ADP [cytosol] + H+ [cytosol] + phosphate [cytosol] + Pyridoxamine [cytosol]. Pyridoxamine transport via ECF transporter, periplasmatic, no gene assigned.
- Pyridoxine [extracellular space] <-> Pyridoxine [periplasm]. Pyridoxine diffusion extracellular to periplasm, no gene assigned.
- ATP [cytosol] + H2O [cytosol] + Pyridoxine [periplasm] -> ADP [cytosol] + H+ [cytosol] + phosphate [cytosol] + Pyridoxine [cytosol]. Pyridoxine transport via ECF transporter, periplasmatic, no gene assigned.
- Pyridoxal [extracellular space] <-> Pyridoxal [periplasm]. Pyridoxal diffusion extracellular to periplasm, no gene assigned.
- ATP [cytosol] + H2O [cytosol] + Pyridoxal [periplasm] -> ADP [cytosol] + H+ [cytosol] + phosphate [cytosol] + Pyridoxal [cytosol]. Pyridoxal transport via ECF transporter, periplasmatic, no gene assigned.
- ATP [cytosol] + H2O [cytosol] + Ubiquinone-8 [periplasm] -> ADP [cytosol] + H+ [cytosol] + phosphate [cytosol] + Ubiquinone-8 [cytosol]. Ubiquinone-8 uptake via ABC transporter, periplasmatic, no gene assigned.
- Ubiquinone-8 [extracellular space] <-> Ubiquinone-8 [periplasm]. Ubiquinone-8 diffusion extracellular to periplasm, no gene assigned.
- R406 [cytosol] -> R406 [periplasm]. beta-glucuronidase reaction product export R406, periplasmatic, no gene assigned.
- R406 [extracellular space] <-> R406 [periplasm]. R406 diffusion extracellular to periplasm, no gene assigned.
- R788 (Fostamatinib) [extracellular space] <-> R788 (Fostamatinib) [periplasm]. R788 (Fostamatinib) diffusion extracellular to periplasm, no gene assigned.
- H+ [periplasm] + R788 (Fostamatinib) [periplasm] -> H+ [cytosol] + R788 (Fostamatinib) [cytosol]. R788 (Fostamatinib) transport in via proton symport, periplasmatic, no gene assigned.
- L-Rhamnose [extracellular space] <-> L-Rhamnose [periplasm]. L-Rhamnose diffusion extracellular to periplasm, no gene assigned.
- H+ [periplasm] + L-Rhamnose [periplasm] <-> H+ [cytosol] + L-Rhamnose [cytosol]. L-rhamnose transport via proton symport, periplasmatic, no gene assigned.
- Salicin [extracellular space] <-> Salicin [periplasm]. Salicin diffusion extracellular to periplasm, no gene assigned.
- Phosphoenolpyruvate [cytosol] + Salicin [periplasm] -> Pyruvate [cytosol] + Salicin 6-phosphate [cytosol]. salicin transport via PEP:Pyr PTS, periplasmatic, no gene assigned.
- D-glucitol [extracellular space] <-> D-glucitol [periplasm]. D-glucitol diffusion extracellular to periplasm, no gene assigned.
- Phosphoenolpyruvate [cytosol] + D-glucitol [periplasm] -> Pyruvate [cytosol] + D-Sorbitol 6-phosphate [cytosol]. D sorbitol transport via PEPPyr PTS, periplasmatic, no gene assigned.
- Siroheme [extracellular space] <-> Siroheme [periplasm]. Siroheme diffusion extracellular to periplasm, no gene assigned.
- ATP [cytosol] + H2O [cytosol] + Siroheme [periplasm] -> ADP [cytosol] + H+ [cytosol] + phosphate [cytosol] + Siroheme [cytosol]. Siroheme transport via ABC system, periplasmatic, no gene assigned.
- sulfate [extracellular space] <-> sulfate [periplasm]. sulfate diffusion extracellular to periplasm, no gene assigned.
- H+ [periplasm] + sulfate [periplasm] <-> H+ [cytosol] + sulfate [cytosol]. sulfate transport in via proton symport, periplasmatic, no gene assigned.
- Spermidine [extracellular space] <-> Spermidine [periplasm]. Spermidine diffusion extracellular to periplasm, no gene assigned.
- ATP [cytosol] + H2O [cytosol] + Spermidine [periplasm] -> ADP [cytosol] + H+ [cytosol] + phosphate [cytosol] + Spermidine [cytosol]. spermidine transport via ABC system, periplasmatic (EC 3.6.3.31), no gene assigned.
- Sorivudine [extracellular space] <-> Sorivudine [periplasm]. Sorivudine diffusion extracellular to periplasm, no gene assigned.
- H+ [periplasm] + Sorivudine [periplasm] -> H+ [cytosol] + Sorivudine [cytosol]. Sorivudine transport in via proton symport, periplasmatic, no gene assigned.
- Stachyose [extracellular space] <-> Stachyose [periplasm]. Stachyose diffusion extracellular to periplasm, no gene assigned.
- ATP [cytosol] + H2O [cytosol] + Stachyose [periplasm] -> ADP [cytosol] + H+ [cytosol] + phosphate [cytosol] + Stachyose [cytosol]. stachyose transport via ABC system (import), periplasmatic, no gene assigned.
- Succinate [extracellular space] <-> Succinate [periplasm]. Succinate diffusion extracellular to periplasm, no gene assigned.
- H+ [periplasm] + Succinate [periplasm] <-> H+ [cytosol] + Succinate [cytosol]. succinate transport via proton symport, periplasmatic, no gene assigned.
- Sucrose [extracellular space] <-> Sucrose [periplasm]. Sucrose diffusion extracellular to periplasm, no gene assigned.
- Phosphoenolpyruvate [cytosol] + Sucrose [periplasm] -> Pyruvate [cytosol] + Sucrose 6-phosphate [cytosol]. sucrose transport via PEP:Pyr PTS, periplasmatic, no gene assigned.
- Taurine [extracellular space] <-> Taurine [periplasm]. Taurine diffusion extracellular to periplasm, no gene assigned.
- taurocholate [extracellular space] <-> taurocholate [periplasm]. Taurocholate diffusion extracellular to periplasm, no gene assigned.
- taurochenodeoxycholate [extracellular space] <-> taurochenodeoxycholate [periplasm]. taurochenodeoxycholate diffusion extracellular to periplasm, no gene assigned.
- Thiamin [extracellular space] <-> Thiamin [periplasm]. Thiamin diffusion extracellular to periplasm, no gene assigned.
- ATP [cytosol] + H2O [cytosol] + Thiamin [periplasm] -> ADP [cytosol] + H+ [cytosol] + phosphate [cytosol] + Thiamin [cytosol]. thiamine transport via ABC system, periplasmatic, no gene assigned.
- Thymidine [extracellular space] <-> Thymidine [periplasm]. Thymidine diffusion extracellular to periplasm, no gene assigned.
- H+ [periplasm] + Thymidine [periplasm] <-> H+ [cytosol] + Thymidine [cytosol]. Thymidine Transport in via Proton Symport Reversible, periplasmatic, no gene assigned.
- Trehalose [extracellular space] <-> Trehalose [periplasm]. Trehalose diffusion extracellular to periplasm, no gene assigned.
- Phosphoenolpyruvate [cytosol] + Trehalose [periplasm] -> Pyruvate [cytosol] + alpha,alpha-Trehalose 6-phosphate [cytosol]. trehalose transport via PEP:Pyr PTS, periplasmatic (EC 2.7.1.69), no gene assigned.
- L-tryptophan [extracellular space] <-> L-tryptophan [periplasm]. L-tryptophan diffusion extracellular to periplasm, no gene assigned.
- H+ [periplasm] + L-tryptophan [periplasm] <-> H+ [cytosol] + L-tryptophan [cytosol]. L-tryptophan reversible transport via proton symport, periplasmatic, no gene assigned.
- tetradecanoate (n-C14:0) [extracellular space] <-> tetradecanoate (n-C14:0) [periplasm]. tetradecanoate (n-C14:0) diffusion extracellular to periplasm, no gene assigned.
- H+ [periplasm] + tetradecanoate (n-C14:0) [periplasm] -> H+ [cytosol] + tetradecanoate (n-C14:0) [cytosol]. Tetradecanoate transport via proton symport, periplasmatic, no gene assigned.
- uracil [extracellular space] <-> uracil [periplasm]. uracil diffusion extracellular to periplasm, no gene assigned.
- H+ [periplasm] + uracil [periplasm] -> H+ [cytosol] + uracil [cytosol]. uracil transport in via proton symport, periplasmatic, no gene assigned.
- Urea [extracellular space] <-> Urea [periplasm]. Urea diffusion extracellular to periplasm, no gene assigned.
- Urea [periplasm] <-> Urea [cytosol]. Urea Transport via Facilitate Diffusion, periplasmatic, no gene assigned.
- Uridine [extracellular space] <-> Uridine [periplasm]. Uridine diffusion extracellular to periplasm, no gene assigned.
- H+ [periplasm] + Uridine [periplasm] <-> H+ [cytosol] + Uridine [cytosol]. Uridine Transport in via Proton Symport Reversible, periplasmatic, no gene assigned.
- aldehydo-D-xylose [extracellular space] <-> aldehydo-D-xylose [periplasm]. aldehydo-D-xylose diffusion extracellular to periplasm, no gene assigned.
- aldehydo-D-xylose [periplasm] <-> aldehydo-D-xylose [cytosol]. D-Xylose Reversible Transport, periplasmatic, no gene assigned.